Organism: Flexivirga aerilata. Proteins placed by automatic annotation (unreviewed entries).

Sub-pathway: UMP from uracil
Step 1 of 1: uracil phosphoribosyltransferase (EC 2.4.2.9). Genes: upp (HJ588_05460, A0A849AHG0)
  UMP + diphosphate = 5-phospho-alpha-D-ribose 1-diphosphate + uracil [RHEA:13017]

Pathway: UMP biosynthesis via salvage pathway (pyrimidine metabolism) in Flexivirga aerilata.
